Pathway: Valine, leucine and isoleucine degradation - Faucicola osloensis
KEGG pathway mos00280
Organism: Faucicola osloensis (Prokaryotes > Bacteria > other Gammaproteobacteria > Faucicola)
Genes are placed on KEGG's reference pathway by orthology. The organism may not use every step.
Class: Metabolism > Amino acid metabolism

## Leucine degradation, leucine => acetoacetate + acetyl-CoA (module M00036, partly present)
1) L-Leucine <=> 4-Methyl-2-oxopentanoate. L-Leucine + 2-Oxoglutarate <=> 4-Methyl-2-oxopentanoate + L-Glutamate (R01090, EC 2.6.1.42). Catalysed by branched-chain amino acid aminotransferase: AXE82_00310.
2) 4-Methyl-2-oxopentanoate + Enzyme N6-(lipoyl)lysine => [Dihydrolipoyllysine-residue (2-methylpropanoyl)transferase] S-(3-methylbutanoyl)dihydrolipoyllysine. Reaction R07601 then R07602. No gene is listed for this step.
3) [Dihydrolipoyllysine-residue (2-methylpropanoyl)transferase] S-(3-methylbutanoyl)dihydrolipoyllysine => 3-Methylbutanoyl-CoA + Enzyme N6-(dihydrolipoyl)lysine. Reaction R04097. No gene is listed for this step.
4) Enzyme N6-(dihydrolipoyl)lysine => Enzyme N6-(lipoyl)lysine. Enzyme N6-(dihydrolipoyl)lysine + NAD+ <=> Enzyme N6-(lipoyl)lysine + NADH + H+ (R07618, EC 1.8.1.4). Catalysed by dihydrolipoyl dehydrogenase: AXE82_05615.
5) From the product of step 3: 3-Methylbutanoyl-CoA => 3-Methylcrotonyl-CoA. 3-Methylbutanoyl-CoA + FAD <=> 3-Methylcrotonyl-CoA + FADH2 (R04095, EC 1.3.8.4, 1.3.8.7). Catalysed by acyl-CoA dehydrogenase: AXE82_04775, AXE82_10725; isovaleryl-CoA dehydrogenase: AXE82_07675.
6) 3-Methylcrotonyl-CoA => 3-Methylglutaconyl-CoA. ATP + 3-Methylcrotonyl-CoA + HCO3- <=> ADP + Orthophosphate + 3-Methylglutaconyl-CoA (R04138, EC 6.4.1.4). Catalysed by 3-methylcrotonyl-CoA carboxylase alpha subunit: AXE82_07685; 3-methylcrotonyl-CoA carboxylase beta subunit: AXE82_07695.
7) 3-Methylglutaconyl-CoA <=> (S)-3-Hydroxy-3-methylglutaryl-CoA. (S)-3-Hydroxy-3-methylglutaryl-CoA <=> 3-Methylglutaconyl-CoA + H2O (R02085, EC 4.2.1.18). Catalysed by methylglutaconyl-CoA hydratase: AXE82_07690.
8) (S)-3-Hydroxy-3-methylglutaryl-CoA => Acetoacetate. (S)-3-Hydroxy-3-methylglutaryl-CoA <=> Acetyl-CoA + Acetoacetate (R01360, EC 4.1.3.4). Catalysed by hydroxymethylglutaryl-CoA lyase: AXE82_07680.

## Further reactions
* (S)-2-Methylbutanoyl-CoA => 2-Methylbut-2-enoyl-CoA. (S)-2-Methylbutanoyl-CoA + Acceptor <=> 2-Methylbut-2-enoyl-CoA + Reduced acceptor (R03172, EC 1.3.8.7). Catalysed by acyl-CoA dehydrogenase: AXE82_04775, AXE82_10725.
* 2-Methylbut-2-enoyl-CoA => (2S,3S)-3-Hydroxy-2-methylbutanoyl-CoA. (2S,3S)-3-Hydroxy-2-methylbutanoyl-CoA <=> 2-Methylbut-2-enoyl-CoA + H2O (R04204, EC 4.2.1.17). Catalysed by 3-hydroxyacyl-CoA dehydrogenase / enoyl-CoA hydratase / 3-hydroxybutyryl-CoA epimerase: AXE82_04785; 3-hydroxyacyl-CoA dehydrogenase / enoyl-CoA hydratase / 3-hydroxybutyryl-CoA epimerase / enoyl-CoA isomerase: fadB (AXE82_04480).
* (2S,3S)-3-Hydroxy-2-methylbutanoyl-CoA <=> 2-Methylacetoacetyl-CoA. (2S,3S)-3-Hydroxy-2-methylbutanoyl-CoA + NAD+ <=> 2-Methylacetoacetyl-CoA + NADH + H+ (R04203, EC 1.1.1.35). Catalysed by 3-hydroxyacyl-CoA dehydrogenase: AXE82_09430; 3-hydroxyacyl-CoA dehydrogenase / enoyl-CoA hydratase / 3-hydroxybutyryl-CoA epimerase: AXE82_04785; 3-hydroxyacyl-CoA dehydrogenase / enoyl-CoA hydratase / 3-hydroxybutyryl-CoA epimerase / enoyl-CoA isomerase: fadB.
* 2-Methylacetoacetyl-CoA => Propanoyl-CoA + Acetyl-CoA. Propanoyl-CoA + Acetyl-CoA <=> CoA + 2-Methylacetoacetyl-CoA (R00927, EC 2.3.1.16). Catalysed by acetyl-CoA acyltransferase: fadA (AXE82_04475).
* Acetyl-CoA <=> Acetoacetyl-CoA. 2 Acetyl-CoA <=> CoA + Acetoacetyl-CoA (R00238, EC 2.3.1.16, 2.3.1.9). Catalysed by acetyl-CoA C-acetyltransferase: AXE82_02005, AXE82_04445, AXE82_04780; acetyl-CoA acyltransferase: fadA.
* 2-Methylpropanoyl-CoA => 2-Methylprop-2-enoyl-CoA. 2-Methylpropanoyl-CoA + Acceptor <=> 2-Methylprop-2-enoyl-CoA + Reduced acceptor (R02661, EC 1.3.8.7). Catalysed by acyl-CoA dehydrogenase: AXE82_04775, AXE82_10725.
* 2-Methylprop-2-enoyl-CoA => (S)-3-Hydroxyisobutyryl-CoA. 2-Methylprop-2-enoyl-CoA + H2O <=> (S)-3-Hydroxyisobutyryl-CoA (R04224, EC 4.2.1.17). Catalysed by 3-hydroxyacyl-CoA dehydrogenase / enoyl-CoA hydratase / 3-hydroxybutyryl-CoA epimerase: AXE82_04785; 3-hydroxyacyl-CoA dehydrogenase / enoyl-CoA hydratase / 3-hydroxybutyryl-CoA epimerase / enoyl-CoA isomerase: fadB.
* (S)-3-Hydroxyisobutyrate <=> (S)-Methylmalonate semialdehyde. (S)-3-Hydroxyisobutyrate + NAD+ <=> (S)-Methylmalonate semialdehyde + NADH + H+ (R05066, EC 1.1.1.31). Catalysed by 3-hydroxyisobutyrate dehydrogenase: AXE82_00520.
* 3-Methylcrotonyl-CoA <=> 3-Hydroxyisovaleryl-CoA. 3-Hydroxyisovaleryl-CoA <=> 3-Methylcrotonyl-CoA + H2O (R04137, EC 4.2.1.17). Catalysed by 3-hydroxyacyl-CoA dehydrogenase / enoyl-CoA hydratase / 3-hydroxybutyryl-CoA epimerase: AXE82_04785; 3-hydroxyacyl-CoA dehydrogenase / enoyl-CoA hydratase / 3-hydroxybutyryl-CoA epimerase / enoyl-CoA isomerase: fadB.
* Acetoacetate <=> Acetoacetyl-CoA. Succinyl-CoA + Acetoacetate <=> Succinate + Acetoacetyl-CoA (R00410, EC 2.8.3.5). Catalysed by 3-oxoacid CoA-transferase subunit A: AXE82_03040; 3-oxoacid CoA-transferase subunit B: AXE82_03045.
* L-Valine <=> 3-Methyl-2-oxobutanoic acid. L-Valine + 2-Oxoglutarate <=> 3-Methyl-2-oxobutanoic acid + L-Glutamate (R01214, EC 2.6.1.42). Catalysed by branched-chain amino acid aminotransferase: AXE82_00310.
* 2-Methyl-3-oxopropanoate => Propanoyl-CoA. 2-Methyl-3-oxopropanoate + CoA + NAD+ <=> Propanoyl-CoA + CO2 + NADH + H+ (R00922, EC 1.2.1.27). Catalysed by malonate-semialdehyde dehydrogenase (acetylating) / methylmalonate-semialdehyde dehydrogenase: AXE82_00495, AXE82_11580.
* L-Isoleucine <=> (S)-3-Methyl-2-oxopentanoic acid. L-Isoleucine + 2-Oxoglutarate <=> (S)-3-Methyl-2-oxopentanoic acid + L-Glutamate (R02199, EC 2.6.1.42). Catalysed by branched-chain amino acid aminotransferase: AXE82_00310.
